Organism: Undibacterium pigrum. Proteins placed by automatic annotation (unreviewed entries).

Member: 3-hydroxyacyl-CoA dehydrogenase (EC 1.1.1.35). Genes: DFR42_103368 (A0A318J9W3), DFR42_101503 (A0A318JEK0), DFR42_1011364 (A0A318JGP7)
  a (3S)-3-hydroxyacyl-CoA + NAD(+) = a 3-oxoacyl-CoA + NADH + H(+) [RHEA:22432]
Other members. Genes: DFR42_111114 (A0A318J4B3)

Pathway: fatty acid beta-oxidation (lipid metabolism) in Undibacterium pigrum.
